# Sulfur relay system - Centruroides vittatus (striped bark scorpion)
KEGG pathway cvs04122
Organism: Centruroides vittatus (striped bark scorpion) (Eukaryotes > Animals > other Arthropods > Chelicerates)
Derived from the reference map by orthology, which does not show that the pathway is active here.
Only part of this genome's gene assignments is listed here.
Class: Genetic Information Processing > Folding, sorting and degradation

[Interactions and regulation (reference wiring, genes placed by orthology)]
  Ctu1 activates Ctu2.
  136974673 [iscS] activates Uba4.
  Urm1 activates Uba4.
  136985342 [MOCS2B] binds Uba4.

[Genes]
  136985342: molybdopterin synthase catalytic subunit [K03635; EC 2.8.1.12]
  136974673: cysteine desulfurase [K04487; EC 2.8.1.7]
  Uba4 (136970077): adenylyltransferase and sulfurtransferase [K11996; EC 2.7.7.80, 2.8.1.11]
  Urm1 (136989205): ubiquitin related modifier 1 [K12161]
  Ctu1 (136968085): cytoplasmic tRNA 2-thiolation protein 1 [K14168; EC 2.7.7.-]
  Ctu2 (136982934): cytoplasmic tRNA 2-thiolation protein 2 [K14169]
